Organism: Pseudidiomarina halophila. Proteins placed by automatic annotation (unreviewed entries).

Member: N-acetylmuramic acid 6-phosphate etherase (EC 4.2.1.126). Genes: murQ (CWI69_07215, A0A432XVR1)
  N-acetyl-D-muramate 6-phosphate + H2O = N-acetyl-D-glucosamine 6-phosphate + (R)-lactate [RHEA:26410]

Pathway: N-acetylmuramate degradation (amino-sugar metabolism) in Pseudidiomarina halophila.
